Organism: Photorhabdus cinerea. Proteins placed by automatic annotation (unreviewed entries).

Sub-pathway: L-glutamate from L-proline
Step 2 of 2: L-glutamate gamma-semialdehyde dehydrogenase (EC 1.2.1.88); proline dehydrogenase (EC 1.5.5.2). Genes: putA (C5469_12450, A0A7X5QEG9)
  L-glutamate 5-semialdehyde + NAD(+) + H2O = L-glutamate + NADH + 2 H(+) [RHEA:30235]
  L-proline + a quinone = (S)-1-pyrroline-5-carboxylate + a quinol + H(+) [RHEA:23784]

Pathway: L-proline degradation into L-glutamate (amino-acid degradation) in Photorhabdus cinerea.
